EMBL GEMs Legionella pneumophila subsp pneumophila str Philadelphia 1: Transport, Outer Membrane
Organism: Legionella pneumophila subsp pneumophila str Philadelphia 1
23 reactions and 8 genes.
The model file names no subsystems; reactions are grouped by the subsystem or pathway that their identifiers have in BiGG, VMH, KEGG or MetaCyc, so a group may be only a fragment of its pathway.

- 3,4-Dihydroxybenzoate [extracellular space] <=> 3,4-Dihydroxybenzoate [periplasm]. 3,4DHBZt2, encoded by YP_094078.1.
- 3-Oxoadipate [extracellular space] <=> 3-Oxoadipate [periplasm]. 3OXOADPt LPAREN ex RPAREN, no gene assigned.
- 4-Hydroxybenzaldehyde [extracellular space] <=> 4-Hydroxybenzaldehyde [periplasm]. 4-hydroxybenzaldehyde transport via diffusion (extracellular to periplasm), encoded by YP_094693.1 or YP_096955.1.
- Arsenate [extracellular space] <=> Arsenate [periplasm]. Arsenate transporter (extracellular to periplasm), encoded by YP_094693.1 or YP_096955.1.
- Benzaldehyde [periplasm] <=> Benzaldehyde [extracellular space]. Benzaldehyde transport via diffusion (Extra-organism to periplasm), encoded by YP_094693.1 or YP_096955.1.
- Benzoate [extracellular space] <=> Benzoate [periplasm]. Benzoate transport via diffusion (extracellular to periplasm), encoded by YP_094693.1 or YP_096955.1.
- Dodecanoate (n-C12:0) [extracellular space] => Dodecanoate (n-C12:0) [periplasm]. Fatty acid (dodecanoate) transport via facilitated irreversible diffusion (extracellular to periplasm), encoded by YP_094743.1 or YP_095836.1.
- Guanine [extracellular space] <=> Guanine [periplasm]. Guanine transport via diffusion (extracellular to periplasm), encoded by YP_094693.1 or YP_096955.1.
- Hexadecanoate (n-C16:0) [extracellular space] => Hexadecanoate (n-C16:0) [periplasm]. Hexadecanoate transport via facilitated irreversible diffusion (extracellular to periplasm), encoded by YP_094743.1 or YP_095836.1.
- Hexadecenoate (n-C16:1) [extracellular space] => Hexadecenoate (n-C16:1) [periplasm]. Hexadecenoate transport via facilitated irreversible diffusion (extracellular to periplasm), encoded by YP_094743.1 or YP_095836.1.
- Isobutyrate [extracellular space] <=> Isobutyrate [periplasm]. Isobutyrate transport via diffusion (extracellular to periplasm), encoded by YP_094693.1 or YP_096955.1.
- KDO(2)-lipid IV(A) [periplasm] => KDO(2)-lipid IV(A) [extracellular space]. KDO(2)-lipid IV A transport via vector (periplasm to extracellular), no gene assigned.
- Octadecanoate (n-C18:0) [extracellular space] => Octadecanoate (n-C18:0) [periplasm]. Octadecanoate transport via facilitated irreversible diffusion (extracellular to periplasm), encoded by YP_094743.1 or YP_095836.1.
- Octadecenoate (n-C18:1) [extracellular space] => Octadecenoate (n-C18:1) [periplasm]. Octadecenoate (n-C18:1) transport via facilitated irreversible diffusion (extracellular to periplasm), encoded by YP_094743.1 or YP_095836.1.
- Oxalate [extracellular space] <=> Oxalate [periplasm]. Oxalate:Formate antiporter (extracellular to periplasm), encoded by YP_094693.1 or YP_096955.1.
- H+ [periplasm] + Salmochelin-S4-Fe-III [extracellular space] => H+ [cytosol] + Salmochelin-S4-Fe-III [periplasm]. Salmochelin S4 Fe III transport via ton system extracellular, no gene assigned.
- Toluene [extracellular space] <=> Toluene [periplasm]. Toluene  outer membrane porin transport, encoded by YP_094693.1 or YP_096955.1.
- Tetradecanoate (n-C14:0) [extracellular space] => Tetradecanoate (n-C14:0) [periplasm]. Tetradecanoate transport via facilitated irreversible diffusion (extracellular to periplasm), encoded by YP_094743.1 or YP_095836.1.
- Tetradecenoate (n-C14:1) [extracellular space] => Tetradecenoate (n-C14:1) [periplasm]. Tetradecenoate transport via facilitated irreversible diffusion (extracellular to periplasm), encoded by YP_094743.1 or YP_095836.1.
- Novobiocin [extracellular space] <=> Novobiocin [periplasm]. Novobiocin transport via diffusion (extracellular to periplasm), spontaneous (no gene).
- H+ [periplasm] + Novobiocin [periplasm] => H+ [cytosol] + Novobiocin [extracellular space]. Novobiocin transport via TolC system, encoded by YP_094735.1 and YP_096189.1 and YP_096519.1.
- Rifampin [extracellular space] <=> Rifampin [periplasm]. Rifampin transport via diffusion (extracellular to periplasm), spontaneous (no gene).
- H+ [periplasm] + Rifampin [periplasm] => H+ [cytosol] + Rifampin [extracellular space]. Rifampin transport via TolC system, encoded by YP_094735.1 and YP_096189.1 and YP_096519.1.